Response to salinity

Organism: Oryza longistaminata
Source: Plant Reactome R-OLO-9638808

Inferred computationally, by protein orthology, from the curated rice pathway; names of forms and residue numbers follow that pathway's proteins.

Parent pathway: Responses to stimuli: abiotic stimuli and stresses
Child pathways:
- Abscisic acid (ABA) mediated signaling
- TF network involved in salinity response

Members (sub-pathways included) (28): AMDW01039591.1_FG001, AMDW01040765.1_FG001, AMDW01132519.1_FG001, KN538687.1_FG195, KN538688.1_FG044, KN538690.1_FG036, KN538710.1_FG050, KN538723.1_FG060, KN538742.1_FG039, KN539014.1_FG010, KN539025.1_FG005, KN539037.1_FG002, KN539095.1_FG006, KN539240.1_FG010, KN539264.1_FG008, KN539375.1_FG005, KN539405.1_FG012, KN539491.1_FG008, KN539717.1_FG008, KN539820.1_FG001, KN539827.1_FG005, KN539865.1_FG003, KN539946.1_FG004, KN539990.1_FG003, KN539994.1_FG004, KN540137.1_FG005, KN540785.1_FG003, KN541974.1_FG001